Protein translocation > nucleus > nucleocytoplasmic transport > nuclear pore complex (NPC) > nuclear basket > nucleoporin (NUA)
Sequoiadendron giganteum, MapMan bin assignment (PLAZA 5.0)

Identifier: 23.5.1.1.5.2
Parent bin: Protein translocation > nucleus > nucleocytoplasmic transport > nuclear pore complex (NPC) > nuclear basket

Genes assigned to this bin (3):
- SEGI_27786
- SEGI_41216
- SEGI_36052
